Organism: Rahnella aquatilis CIP 78.65 = ATCC 33071. Proteins placed by automatic annotation (unreviewed entries).

Sub-pathway: dTMP from thymine
Step 1 of 2: thymidine phosphorylase (EC 2.4.2.4); pyrimidine-nucleoside phosphorylase (EC 2.4.2.2). Genes: deoA (Rahaq2_3920, H2IRZ3)
  thymidine + phosphate = 2-deoxy-alpha-D-ribose 1-phosphate + thymine [RHEA:16037]

Pathway: dTMP biosynthesis via salvage pathway (pyrimidine metabolism) in Rahnella aquatilis CIP 78.65 = ATCC 33071.
